Purine salvage in Granulicatella adiacens FDAARGOS 1477

Genome GCF_019931005.1 (Bacilli); 4 of 5 orthologous groups present.

- DeoD, Purine-nucleoside phosphorylase (COG0813; EC 2.4.2.1): K8O88_RS00100 (WP_005605422.1, 234 aa)
- XapA, Purine nucleoside phosphorylase (COG0005; EC 2.4.2.1): K8O88_RS08965 (WP_005605723.1, 271 aa)
- Apt, Adenine/guanine phosphoribosyltransferases (COG0503; EC 2.4.2.7): K8O88_RS03790 (WP_005607714.1, 193 aa), K8O88_RS04400 (WP_039849302.1, 275 aa), K8O88_RS09245 (WP_005605626.1, 175 aa)
- HptA, Hypoxanthine-guanine phosphoribosyltransferase (COG0634; EC 2.4.2.8): K8O88_RS06405 (WP_005606114.1, 180 aa)
Not found in this genome: Hpt1 (COG2236)
